Organism: Rattus norvegicus (translated from human by orthology)
Evidence: text mining, prediction, high-throughput screens or automatic expansion of pathway diagrams; not curated as such by hand

Text-mined or predicted regulation:
- Transcription factors without a cited paper, each regulates transcription of [this gene product]: A0A8I5ZMQ8, E2f4, Esr1, Ets1, Fos, Gata2, Hnf4a, Tal1, Tfap2c [PAZAR, DoRothEA confidence D]; Taf1 [ENCODE-proximal]

Target: Mavs
Identifier: Q66HG9
Protein name: Mitochondrial antiviral-signaling protein